Fatty acid biosynthesis in Helicobacter acinonychis (strain Sheeba)
Subsystem of Path2Models BMID000000141242, a genome-scale metabolic model of Helicobacter acinonychis (strain Sheeba). It holds 42 reactions and 10 genes.
The model assigns no subsystems; reactions are grouped by the KEGG pathway of their KEGG reaction, so a group may be only a fragment of its pathway. Arrows are two-way because the pipeline did not curate directions.

1. R07765, EC 1.3.1.93
   H(+) + NADH(2-) + (2E)-Octadecenoyl-[acp] ⇌ Octadecanoyl-[acyl-carrier protein] + NAD(+)  (intracellular)
   Genes: fabI [Hac_0380]

2. Hexadecanoyl-[acyl-carrier protein]:malonyl-CoA C-acyltransferase(decarboxylating, oxoacyl- and enoyl-reducing), EC 1.3.1.9, 2.3.1.86
   H(+) + NADH(2-) + trans-Hexadec-2-enoyl-[acp] ⇌ NAD(+) + palmitoyl-[acyl-carrier protein]  (intracellular)
   Genes: fabI [Hac_0380]

3. R07762, EC 2.3.1.179, 2.3.1.199, 2.3.1.41
   CO(2) + 3-Oxostearoyl-[acp] + holo-[acyl-carrier protein] ⇌ carboxyacetyl-[acyl-carrier protein] + palmitoyl-[acyl-carrier protein]  (intracellular)
   Genes: HAC_RS03365 [Hac_0779]

4. Hexadecanoyl-[acyl-carrier protein:malonyl-CoA C-acyltransferase(decarboxylating, oxoacyl- and enoyl-reducing and thioester-hydrolysing), EC 1.3.1.10, 2.3.1.85
   H(+) + trans-Hexadec-2-enoyl-[acp] + NADPH ⇌ NADP(+) + palmitoyl-[acyl-carrier protein]  (intracellular)
   Genes: fabI [Hac_0380]

5. R07763, EC 1.1.1.100
   H(+) + 3-Oxostearoyl-[acp] + NADPH ⇌ 3-Hydroxyoctadecanoyl-[acp] + NADP(+)  (intracellular)
   Genes: fabG [Hac_0781]

6. R07764, EC 4.2.1.134
   H2O + (2E)-Octadecenoyl-[acp] ⇌ 3-Hydroxyoctadecanoyl-[acp]  (intracellular)
   Genes: fabZ [Hac_0062]

7. (3R)-3-Hydroxypalmitoyl-[acyl-carrier-protein]:NADP+ oxidoreductase, EC 1.1.1.100, 2.3.1.85, 2.3.1.86
   H(+) + 3-oxopalmitoyl-[acyl-carrier protein] + NADPH ⇌ (3R)-3-Hydroxypalmitoyl-[acyl-carrier protein] + NADP(+)  (intracellular)
   Genes: fabG [Hac_0781]

8. (3R)-3-Hydroxypalmitoyl-[acyl-carrier-protein] hydro-lyase, EC 2.3.1.85, 2.3.1.86, 4.2.1.59, 4.2.1.61
   H2O + trans-Hexadec-2-enoyl-[acp] ⇌ (3R)-3-Hydroxypalmitoyl-[acyl-carrier protein]  (intracellular)
   Genes: fabZ [Hac_0062]

9. (3R)-3-Hydroxytetradecanoyl-[acyl-carrier-protein]:NADP+ oxidoreductase, EC 1.1.1.100, 2.3.1.85, 2.3.1.86
   H(+) + 3-Oxotetradecanoyl-[acp] + NADPH ⇌ (3R)-3-Hydroxytetradecanoyl-[acyl-carrier protein] + NADP(+)  (intracellular)
   Genes: fabG [Hac_0781]

10. (3R)-3-Hydroxypalmitoyl-[acyl-carrier-protein] hydro-lyase, EC 2.3.1.85, 2.3.1.86, 4.2.1.59, 4.2.1.61
   H2O + trans-Tetradec-2-enoyl-[acp] ⇌ (3R)-3-Hydroxytetradecanoyl-[acyl-carrier protein]  (intracellular)
   Genes: fabZ [Hac_0062]

11. (3R)-3-Hydroxydodecanoyl-[acyl-carrier-protein]:NADP+ oxidoreductase, EC 1.1.1.100, 2.3.1.85, 2.3.1.86
   H(+) + 3-Oxododecanoyl-[acp] + NADPH ⇌ (R)-3-Hydroxydodecanoyl-[acp] + NADP(+)  (intracellular)
   Genes: fabG [Hac_0781]

12. (3R)-3-Hydroxybutanoyl-[acyl-carrier-protein] hydro-lyase, EC 2.3.1.85, 2.3.1.86, 4.2.1.58, 4.2.1.59, 4.2.1.60, 4.2.1.61
   H2O + trans-Dodec-2-enoyl-[acp] ⇌ (R)-3-Hydroxydodecanoyl-[acp]  (intracellular)
   Genes: fabZ [Hac_0062]

13. (3R)-3-Hydroxydecanoyl-[acyl-carrier-protein]:NADP+ oxidoreductase, EC 1.1.1.100, 2.3.1.85, 2.3.1.86
   H(+) + 3-Oxodecanoyl-[acp] + NADPH ⇌ (3R)-3-Hydroxydecanoyl-[acyl-carrier protein] + NADP(+)  (intracellular)
   Genes: fabG [Hac_0781]

14. (3R)-3-Hydroxybutanoyl-[acyl-carrier-protein] hydro-lyase, EC 2.3.1.85, 2.3.1.86, 4.2.1.58, 4.2.1.59, 4.2.1.60, 4.2.1.61
   H2O + trans-Dec-2-enoyl-[acp] ⇌ (3R)-3-Hydroxydecanoyl-[acyl-carrier protein]  (intracellular)
   Genes: fabZ [Hac_0062]

15. (3R)-3-Hydroxyoctanoyl-[acyl-carrier-protein]:NADP+ oxidoreductase, EC 1.1.1.100, 2.3.1.85, 2.3.1.86
   H(+) + 3-Oxooctanoyl-[acp] + NADPH ⇌ (3R)-3-Hydroxyoctanoyl-[acyl-carrier protein] + NADP(+)  (intracellular)
   Genes: fabG [Hac_0781]

16. (3R)-3-Hydroxybutanoyl-[acyl-carrier-protein] hydro-lyase, EC 2.3.1.85, 2.3.1.86, 4.2.1.58, 4.2.1.59, 4.2.1.61
   H2O + trans-Oct-2-enoyl-[acp] ⇌ (3R)-3-Hydroxyoctanoyl-[acyl-carrier protein]  (intracellular)
   Genes: fabZ [Hac_0062]

17. (3R)-3-Hydroxyhexanoyl-[acyl-carrier-protein]:NADP+ oxidoreductase, EC 1.1.1.100, 2.3.1.85, 2.3.1.86
   H(+) + 3-Oxohexanoyl-[acp] + NADPH ⇌ (R)-3-Hydroxyhexanoyl-[acp] + NADP(+)  (intracellular)
   Genes: fabG [Hac_0781]

18. (3R)-3-Hydroxybutanoyl-[acyl-carrier-protein] hydro-lyase, EC 2.3.1.85, 2.3.1.86, 4.2.1.58, 4.2.1.59
   H2O + trans-Hex-2-enoyl-[acp] ⇌ (R)-3-Hydroxyhexanoyl-[acp]  (intracellular)
   Genes: fabZ [Hac_0062]

19. (3R)-3-Hydroxybutanoyl-[acyl-carrier protein]:NADP+ oxidoreductase, EC 1.1.1.100, 2.3.1.85, 2.3.1.86
   H(+) + acetoacetyl-[acyl-carrier protein] + NADPH ⇌ NADP(+) + (3R)-3-Hydroxybutanoyl-[acyl-carrier protein]  (intracellular)
   Genes: fabG [Hac_0781]

20. (3R)-3-Hydroxybutanoyl-[acyl-carrier-protein] hydro-lyase, EC 4.2.1.58, 4.2.1.59
   H2O + But-2-enoyl-[acyl-carrier protein] ⇌ (3R)-3-Hydroxybutanoyl-[acyl-carrier protein]  (intracellular)
   Genes: fabZ [Hac_0062]

21. Tetradecanoyl-[acyl-carrier protein]:malonyl-CoA C-acyltransferase(decarboxylating, oxoacyl- and enoyl-reducing and thioester-hydrolysing), EC 1.3.1.10, 2.3.1.85
   H(+) + trans-Tetradec-2-enoyl-[acp] + NADPH ⇌ NADP(+) + myristoyl-[acyl-carrier protein]  (intracellular)
   Genes: fabI [Hac_0380]

22. Tetradecanoyl-[acyl-carrier protein]:malonyl-[acyl-carrier-protein] C-acyltransferase (decarboxylating), EC 2.3.1.179, 2.3.1.180, 2.3.1.41, 2.3.1.85, 2.3.1.86
   CO(2) + 3-oxopalmitoyl-[acyl-carrier protein] + holo-[acyl-carrier protein] ⇌ carboxyacetyl-[acyl-carrier protein] + myristoyl-[acyl-carrier protein]  (intracellular)
   Genes: HAC_RS03365 [Hac_0779]

23. Acyl-[acyl-carrier-protein]:malonyl-[acyl-carrier-protein] C-acyltransferase (decarboxylating), EC 2.3.1.179, 2.3.1.180, 2.3.1.41, 2.3.1.85, 2.3.1.86
   acetyl-[acyl-carrier protein] + carboxyacetyl-[acyl-carrier protein] ⇌ acetoacetyl-[acyl-carrier protein] + CO(2) + holo-[acyl-carrier protein]  (intracellular)
   Genes: fabH [Hac_0387] or HAC_RS03365 [Hac_0779]

24. acetyl-CoA:[acyl-carrier-protein] S-acetyltransferase, EC 2.3.1.179, 2.3.1.180, 2.3.1.38, 2.3.1.41, 2.3.1.85, 2.3.1.86
   CoA + acetyl-[acyl-carrier protein] ⇌ acetyl-CoA(4-) + holo-[acyl-carrier protein]  (intracellular)
   Genes: fabH [Hac_0387]

25. dodecanoyl-[acyl-carrier-protein]:malonyl-[acyl-carrier-protein] C-acyltransferase (decarboxylating), EC 2.3.1.179, 2.3.1.180, 2.3.1.41, 2.3.1.85, 2.3.1.86
   CO(2) + 3-Oxotetradecanoyl-[acp] + holo-[acyl-carrier protein] ⇌ carboxyacetyl-[acyl-carrier protein] + a dodecanoyl-[acp]  (intracellular)
   Genes: HAC_RS03365 [Hac_0779]

26. Dodecanoyl-[acyl-carrier protein]:malonyl-CoA C-acyltransferase(decarboxylating, oxoacyl- and enoyl-reducing), EC 1.3.1.9, 2.3.1.86
   H(+) + NADH(2-) + trans-Dodec-2-enoyl-[acp] ⇌ a dodecanoyl-[acp] + NAD(+)  (intracellular)
   Genes: fabI [Hac_0380]

27. Dodecanoyl-[acyl-carrier protein]: malonyl-CoA C-acyltransferase(decarboxylating, oxoacyl- and enoyl-reducing and thioester-hydrolysing), EC 1.3.1.10, 2.3.1.85
   H(+) + trans-Dodec-2-enoyl-[acp] + NADPH ⇌ NADP(+) + a dodecanoyl-[acp]  (intracellular)
   Genes: fabI [Hac_0380]

28. Decanoyl-[acyl-carrier protein]:malonyl-CoA C-acyltransferase(decarboxylating, oxoacyl- and enoyl-reducing and thioester-hydrolysing), EC 1.3.1.10, 2.3.1.85
   H(+) + trans-Dec-2-enoyl-[acp] + NADPH ⇌ decanoyl-[acyl-carrier protein] + NADP(+)  (intracellular)
   Genes: fabI [Hac_0380]

29. Decanoyl-[acyl-carrier protein]:malonyl-[acyl-carrier-protein] C-acyltransferase (decarboxylating), EC 2.3.1.179, 2.3.1.180, 2.3.1.41, 2.3.1.85, 2.3.1.86
   CO(2) + 3-Oxododecanoyl-[acp] + holo-[acyl-carrier protein] ⇌ decanoyl-[acyl-carrier protein] + carboxyacetyl-[acyl-carrier protein]  (intracellular)
   Genes: HAC_RS03365 [Hac_0779]

30. Decanoyl-[acyl-carrier protein]:malonyl-CoA C-acyltransferase(decarboxylating, oxoacyl- and enoyl-reducing), EC 1.3.1.9, 2.3.1.86
   H(+) + NADH(2-) + trans-Dec-2-enoyl-[acp] ⇌ decanoyl-[acyl-carrier protein] + NAD(+)  (intracellular)
   Genes: fabI [Hac_0380]

31. Tetradecanoyl-[acyl-carrier protein]:malonyl-CoA C-acyltransferase(decarboxylating, oxoacyl- and enoyl-reducing), EC 1.3.1.9, 2.3.1.86
   H(+) + NADH(2-) + trans-Tetradec-2-enoyl-[acp] ⇌ myristoyl-[acyl-carrier protein] + NAD(+)  (intracellular)
   Genes: fabI [Hac_0380]

32. Octanoyl-[acyl-carrier protein]:malonyl-CoA C-acyltransferase(decarboxylating, oxoacyl- and enoyl-reducing), EC 1.3.1.9, 2.3.1.86
   H(+) + NADH(2-) + trans-Oct-2-enoyl-[acp] ⇌ NAD(+) + octanoyl-[acyl-carrier protein]  (intracellular)
   Genes: fabI [Hac_0380]

33. Hexanoyl-[acyl-carrier protein]:malonyl-CoA C-acyltransferase(decarboxylating, oxoacyl- and enoyl-reducing), EC 1.3.1.9, 2.3.1.86
   H(+) + NADH(2-) + trans-Hex-2-enoyl-[acp] ⇌ Hexanoyl-[acp] + NAD(+)  (intracellular)
   Genes: fabI [Hac_0380]

34. hexanoyl-[acyl-carrier protein]:malonyl-[acyl-carrier-protein] C-acyltransferase (decarboxylating), EC 2.3.1.179, 2.3.1.180, 2.3.1.41, 2.3.1.85, 2.3.1.86
   CO(2) + 3-Oxooctanoyl-[acp] + holo-[acyl-carrier protein] ⇌ carboxyacetyl-[acyl-carrier protein] + Hexanoyl-[acp]  (intracellular)
   Genes: HAC_RS03365 [Hac_0779]

35. Hexanoyl-[acyl-carrier protein]:oxoacyl- and enoyl-reducing and thioester-hydrolysing), EC 1.3.1.10, 2.3.1.85
   H(+) + trans-Hex-2-enoyl-[acp] + NADPH ⇌ Hexanoyl-[acp] + NADP(+)  (intracellular)
   Genes: fabI [Hac_0380]

36. Octanoyl-[acyl-carrier protein]:malonyl-CoA C-acyltransferase(decarboxylating, oxoacyl- and enoyl-reducing and thioester-hydrolysing), EC 1.3.1.10, 2.3.1.85
   H(+) + trans-Oct-2-enoyl-[acp] + NADPH ⇌ NADP(+) + octanoyl-[acyl-carrier protein]  (intracellular)
   Genes: fabI [Hac_0380]

37. Butyryl-[acyl-carrier protein]:malonyl-CoA C-acyltransferase(decarboxylating, oxoacyl- and enoyl-reducing and thioester-hydrolysing), EC 1.3.1.10
   H(+) + But-2-enoyl-[acyl-carrier protein] + NADPH ⇌ Butyryl-[acp] + NADP(+)  (intracellular)
   Genes: fabI [Hac_0380]

38. butyryl-[acyl-carrier protein]:malonyl-[acyl-carrier-protein] C-acyltransferase (decarboxylating), EC 2.3.1.179, 2.3.1.180, 2.3.1.41, 2.3.1.85, 2.3.1.86
   CO(2) + 3-Oxohexanoyl-[acp] + holo-[acyl-carrier protein] ⇌ carboxyacetyl-[acyl-carrier protein] + Butyryl-[acp]  (intracellular)
   Genes: HAC_RS03365 [Hac_0779]

39. Butyryl-[acyl-carrier protein]:malonyl-CoA C-acyltransferase(decarboxylating, oxoacyl- and enoyl-reducing), EC 1.3.1.9, 2.3.1.86
   H(+) + NADH(2-) + But-2-enoyl-[acyl-carrier protein] ⇌ Butyryl-[acp] + NAD(+)  (intracellular)
   Genes: fabI [Hac_0380]

40. Octanoyl-[acyl-carrier protein]:malonyl-[acyl-carrier-protein] C-acyltransferase (decarboxylating), EC 2.3.1.179, 2.3.1.180, 2.3.1.41, 2.3.1.85, 2.3.1.86
   CO(2) + 3-Oxodecanoyl-[acp] + holo-[acyl-carrier protein] ⇌ carboxyacetyl-[acyl-carrier protein] + octanoyl-[acyl-carrier protein]  (intracellular)
   Genes: HAC_RS03365 [Hac_0779]

41. Malonyl-CoA:[acyl-carrier-protein] S-malonyltransferase, EC 2.3.1.0, 2.3.1.39, 2.3.1.85, 2.3.1.86
   CoA + carboxyacetyl-[acyl-carrier protein] ⇌ malonyl-CoA(5-) + holo-[acyl-carrier protein]  (intracellular)
   Genes: fabD [Hac_1515]

42. Acetyl-CoA:carbon-dioxide ligase (ADP-forming), EC 6.4.1.2
   H(+) + malonyl-CoA(5-) + ADP + phosphate ⇌ acetyl-CoA(4-) + ATP + bicarbonate  (intracellular)
   Genes: accB [Hac_0496] or HAC_RS02265 [Hac_0497] or accA [Hac_0778] or accD [Hac_1026]